Taurine biosynthesis in Diploscapter pachys

Class: Organosulfur biosynthesis. Proteins placed by automatic annotation (unreviewed entries).

Sub-pathway: hypotaurine from L-cysteine
Step 1 of 2: cysteine dioxygenase (EC 1.13.11.20). Genes: WR25_18059 (A0A2A2JEG2), WR25_18126 (A0A2A2JFU4), WR25_01994 (A0A2A2L4H9), WR25_06273 (A0A2A2LX67), WR25_01266 (A0A2A2LY26)
  L-cysteine + O2 = 3-sulfino-L-alanine + H(+) [RHEA:20441]
